Tricarboxylic acid cycle in Segatella copri DSM 18205

Class: Carbohydrate metabolism. Proteins placed by automatic annotation (unreviewed entries).

Sub-pathway: isocitrate from oxaloacetate
Step 1 of 2: citrate synthase (unknown stereospecificity) (EC 2.3.3.16); citrate (Si)-synthase (EC 2.3.3.1). Genes: PREVCOP_04677 (D1PBU7)
  oxaloacetate + acetyl-CoA + H2O = citrate + CoA + H(+) [RHEA:16845]
Step 2 of 2: aconitate hydratase (EC 4.2.1.3). Genes: PREVCOP_04676 (D1PBU6)
  citrate = D-threo-isocitrate [RHEA:10336]
